Organism: Desulforapulum autotrophicum HRM2. Proteins placed by automatic annotation (unreviewed entries).

Sub-pathway: D-alanine from L-alanine
Step 1 of 1: alanine racemase (EC 5.1.1.1). Genes: alr (HRM2_04830, C0QHN9)
  L-alanine = D-alanine [RHEA:20249]

Pathway: D-alanine biosynthesis (amino-acid biosynthesis) in Desulforapulum autotrophicum HRM2.
